One subsystem of EMBL GEMs Arenitalea lutea P7 3 5, a genome-scale metabolic model of Arenitalea lutea P7 3 5: 4 reactions and 4 genes.
The model file names no subsystems; reactions are grouped by the subsystem or pathway that their identifiers have in BiGG, VMH, KEGG or MetaCyc, so a group may be only a fragment of its pathway.

1. L-alanine dehydrogenase, EC 1.4.1.1
   L-Alanine + H2O + NAD+ => H+ + NADH + Ammonium + Pyruvate  (cytosol)
   Genes: WP_019386045.1 or WP_019388638.1

2. Phenylacetate-CoA ligase (indoleacetate)
   ATP + CoA + Indole 3 acetate => AMP + Diphosphate + S-2-(indol-3-yl)acetyl-CoA  (cytosol)
   Genes: WP_019388756.1

3. PUTA3, EC 1.2.1.88
   L-Glutamate 5-semialdehyde + H2O + NAD+ => L-Glutamate + 2 H+ + NADH  (cytosol)
   Genes: WP_019388642.1

4. Phosphoserine:homoserine phosphotransferase
   L-Homoserine + O-Phospho-L-serine => O-Phospho-L-homoserine + L-Serine  (cytosol)

Genes: WP_019386045.1, WP_019388638.1, WP_019388756.1, WP_019388642.1

Subsystem: Amino Acid Metabolism